EMBL GEMs Spiroplasma cantharicola CC 1: Transport, Inner Membrane
Organism: Spiroplasma cantharicola CC 1
23 reactions and 8 genes.
The model file names no subsystems; reactions are grouped by the subsystem or pathway that their identifiers have in BiGG, VMH, KEGG or MetaCyc, so a group may be only a fragment of its pathway.

1. 2-Acyl-sn-glycero-3-phosphatidate (n-C16:1) transporter via facilitated diffusion (periplasm)
   2-hexadec-9-enoyl-sn-glycerol 3-phosphate [periplasm] -> 2-hexadec-9-enoyl-sn-glycerol 3-phosphate [cytosol]

2. 2-Acyl-sn-glycero-3-phosphoethanolamine (n-C14:1) transporter via facilitated diffusion (periplasm)
   2-Acyl-sn-glycero-3-phosphoethanolamine (n-C14:1) [periplasm] -> 2-Acyl-sn-glycero-3-phosphoethanolamine (n-C14:1) [cytosol]

3. 2-Acyl-sn-glycero-3-phosphoethanolamine (n-C16:0) transporter via facilitated diffusion (periplasm)
   2-Acyl-sn-glycero-3-phosphoethanolamine (n-C16:0) [periplasm] -> 2-Acyl-sn-glycero-3-phosphoethanolamine (n-C16:0) [cytosol]

4. 2-Acyl-sn-glycero-3-phosphoethanolamine (n-C16:1) transporter via facilitated diffusion (periplasm)
   2-Acyl-sn-glycero-3-phosphoethanolamine (n-C16:1) [periplasm] -> 2-Acyl-sn-glycero-3-phosphoethanolamine (n-C16:1) [cytosol]

5. 2-Acyl-sn-glycero-3-phosphoethanolamine (n-C18:0) transporter via facilitated diffusion (periplasm)
   2-Acyl-sn-glycero-3-phosphoethanolamine (n-C18:0) [periplasm] -> 2-Acyl-sn-glycero-3-phosphoethanolamine (n-C18:0) [cytosol]

6. Aminoimidazole riboside facilitated transport periplasm
   Aminoimidazole-riboside [periplasm] <-> Aminoimidazole-riboside [cytosol]

7. Calcium transport via ABC system (periplasm), EC 3.6.3.8
   ATP [cytosol] + H2O [cytosol] + Calcium [periplasm] -> ADP [cytosol] + Calcium [cytosol] + H+ [cytosol] + Phosphate [cytosol]
   Genes: WP_053945813.1

8. Cellobiose transport via PEPPyr PTS
   Phosphoenolpyruvate [cytosol] + Cellobiose [extracellular space] -> Pyruvate [cytosol] + 6pgg c [cytosol]
   Genes: WP_053945786.1 and WP_053945795.1 and WP_053946269.1

9. Formaldehyde transport via diffusion (periplasm)
   Formaldehyde [periplasm] <-> Formaldehyde [cytosol]
   Genes: none (spontaneous)

10. Iron (II) transport via ABC system (GTP) (periplasm)
   GTP [cytosol] + H2O [cytosol] + Fe2+ [periplasm] -> Fe2+ [cytosol] + GDP [cytosol] + H+ [cytosol] + Phosphate [cytosol]
   Genes: WP_053946632.1

11. Iron (III) transport via ABC system (GTP) (periplasm)
   GTP [cytosol] + H2O [cytosol] + Fe3+ [periplasm] -> Fe3+ [cytosol] + GDP [cytosol] + H+ [cytosol] + Phosphate [cytosol]
   Genes: WP_053946632.1

12. Reduced glutathione via ABC system (periplasm)
   ATP [cytosol] + H2O [cytosol] + Reduced glutathione [periplasm] -> ADP [cytosol] + Reduced glutathione [cytosol] + H+ [cytosol] + Phosphate [cytosol]

13. H2O transport via diffusion (periplasm)
   H2O [periplasm] <-> H2O [cytosol]
   Genes: none (spontaneous)

14. Melibiose transport in via antiport (periplasm)
   Melibiose [cytosol] + H+ [periplasm] -> H+ [cytosol] + Melibiose [periplasm]

15. Phosphatidate transport via ABC system (n-C16:1, periplasm)
   ATP [cytosol] + H2O [cytosol] + 1,2-dihexadec-9-enoyl-sn-glycerol 3-phosphate [cytosol] -> ADP [cytosol] + H+ [cytosol] + Phosphate [cytosol] + 1,2-dihexadec-9-enoyl-sn-glycerol 3-phosphate [periplasm]
   Genes: WP_053945962.1 or WP_053946002.1

16. Phosphatidylethanolamine transport via ABC system (n-C14:0, periplasm)
   ATP [cytosol] + H2O [cytosol] + Phosphatidylethanolamine (ditetradecanoyl, n-C14:0) [cytosol] -> ADP [cytosol] + H+ [cytosol] + Phosphate [cytosol] + Phosphatidylethanolamine (ditetradecanoyl, n-C14:0) [periplasm]
   Genes: WP_053945962.1 or WP_053946002.1

17. Phosphatidylethanolamine transport via ABC system (n-C14:1, periplasm)
   ATP [cytosol] + H2O [cytosol] + Phosphatidylethanolamine (ditetradec-7-enoyl, n-C14:1) [cytosol] -> ADP [cytosol] + H+ [cytosol] + Phosphate [cytosol] + Phosphatidylethanolamine (ditetradec-7-enoyl, n-C14:1) [periplasm]
   Genes: WP_053945962.1 or WP_053946002.1

18. Phosphatidylethanolamine transport via ABC system (n-C16:0, periplasm)
   ATP [cytosol] + H2O [cytosol] + Phosphatidylethanolamine (dihexadecanoyl, n-C16:0) [cytosol] -> ADP [cytosol] + H+ [cytosol] + Phosphate [cytosol] + Phosphatidylethanolamine (dihexadecanoyl, n-C16:0) [periplasm]
   Genes: WP_053945962.1 or WP_053946002.1

19. Phosphatidylethanolamine transport via ABC system (n-C16:1, periplasm)
   ATP [cytosol] + H2O [cytosol] + Phosphatidylethanolamine (dihexadec-9enoyl, n-C16:1) [cytosol] -> ADP [cytosol] + H+ [cytosol] + Phosphate [cytosol] + Phosphatidylethanolamine (dihexadec-9enoyl, n-C16:1) [periplasm]
   Genes: WP_053945962.1 or WP_053946002.1

20. Phosphatidylethanolamine transport via ABC system (n-C18:0, periplasm)
   ATP [cytosol] + H2O [cytosol] + Phosphatidylethanolamine (dioctadecanoyl, n-C18:0) [cytosol] -> ADP [cytosol] + H+ [cytosol] + Phosphate [cytosol] + Phosphatidylethanolamine (dioctadecanoyl, n-C18:0) [periplasm]
   Genes: WP_053945962.1 or WP_053946002.1

21. Phosphatidylethanolamine transport via ABC system (n-C18:1, periplasm)
   ATP [cytosol] + H2O [cytosol] + Phosphatidylethanolamine (dioctadec-11-enoyl, n-C18:1) [cytosol] -> ADP [cytosol] + H+ [cytosol] + Phosphate [cytosol] + Phosphatidylethanolamine (dioctadec-11-enoyl, n-C18:1) [periplasm]
   Genes: WP_053945962.1 or WP_053946002.1

22. L-Prolinylglycine (Pro-Gly) transport via ABC system (periplasm)
   ATP [cytosol] + H2O [cytosol] + L-Prolinylglycine [periplasm] -> ADP [cytosol] + H+ [cytosol] + Phosphate [cytosol] + L-Prolinylglycine [cytosol]

23. Sucrose transport via PEP:Pyr  (periplasm)
   Phosphoenolpyruvate [cytosol] + Sucrose [periplasm] -> Pyruvate [cytosol] + Sucrose 6-phosphate [cytosol]
   Genes: WP_053946246.1